MapMan bin: Amino acid metabolism > degradation > lysine > piperideine-6-carboxylate dehydrogenase
Species: Solanum tuberosum
Database: MapMan bin assignment (PLAZA 5.0)
Identifier: 4.2.4.2
Parent bin: Amino acid metabolism > degradation > lysine

Genes assigned to this bin (1):
- LOC102598345 (aldehyde dehydrogenase family 7 member B4)
